A KEGG organism pathway
Organism: Spiribacter curvatus (Prokaryotes > Bacteria > other Gammaproteobacteria > Spiribacter)
Genes are placed on KEGG's reference pathway by orthology. The organism may not use every step.

## Reaction sequence 1
1. D-Fructose 6-phosphate <=> D-Mannose 6-phosphate. D-Mannose 6-phosphate <=> D-Fructose 6-phosphate (R00772, EC 5.3.1.8). Catalysed by mannose-1-phosphate guanylyltransferase / mannose-6-phosphate isomerase: SPICUR_08110.
2. D-Mannose 6-phosphate <=> D-Mannose 1-phosphate (R01818, EC 5.4.2.8). Catalysed by phosphomannomutase: SPICUR_09255; phosphomannomutase / phosphoglucomutase: SPICUR_01160.
3. D-Mannose 1-phosphate => GDP-mannose. GTP + D-Mannose 1-phosphate <=> Diphosphate + GDP-mannose (R00885, EC 2.7.7.13). Catalysed by mannose-1-phosphate guanylyltransferase / mannose-6-phosphate isomerase: SPICUR_08110.

## Further reactions
  D-Fructose 6-phosphate => D-Fructose 1,6-bisphosphate. ATP + D-Fructose 6-phosphate <=> ADP + D-Fructose 1,6-bisphosphate (R00756, EC 2.7.1.11). Catalysed by ATP-dependent phosphofructokinase / diphosphate-dependent phosphofructokinase: SPICUR_08745.
  D-Fructose 6-phosphate <=> D-Fructose 1,6-bisphosphate. Diphosphate + D-Fructose 6-phosphate <=> Orthophosphate + D-Fructose 1,6-bisphosphate (R00764, EC 2.7.1.90). Catalysed by ATP-dependent phosphofructokinase / diphosphate-dependent phosphofructokinase: SPICUR_08745.
  D-Fructose 1,6-bisphosphate <=> D-Glyceraldehyde 3-phosphate. D-Fructose 1,6-bisphosphate <=> Glycerone phosphate + D-Glyceraldehyde 3-phosphate (R01068, EC 4.1.2.13). Catalysed by fructose-bisphosphate aldolase, class I: SPICUR_04500.
  D-Glyceraldehyde 3-phosphate <=> Glycerone phosphate (R01015, EC 5.3.1.1). Catalysed by triosephosphate isomerase (TIM): SPICUR_03200.
  D-Fructose 1-phosphate <=> Glycerone phosphate + D-Glyceraldehyde (R02568, EC 4.1.2.13). Catalysed by fructose-bisphosphate aldolase, class I: SPICUR_04500.
  D-Mannose => D-Mannose 6-phosphate. Protein N(pi)-phospho-L-histidine + D-Mannose <=> Protein histidine + D-Mannose 6-phosphate (R02630, EC 2.7.1.191). Catalysed by mannose PTS system EIIA component: SPICUR_07825.

This pathway is Fructose and mannose metabolism - Spiribacter curvatus.
KEGG pathway spiu00051
Class: Metabolism > Carbohydrate metabolism

## Modules complete in this genome
  GDP-Man biosynthesis, Fru-6P => GDP-Man (M01000)
